EMBL GEMs Streptomyces kebangsaanensis SUK12: Glycerolipid metabolism
Organism: Streptomyces kebangsaanensis SUK12
3 reactions and 6 genes.
The model file names no subsystems; reactions are grouped by the subsystem or pathway that their identifiers have in BiGG, VMH, KEGG or MetaCyc, so a group may be only a fragment of its pathway.

1. Alcohol dehydrogenase  glycerol  NADP (ALCD19y), EC 1.1.1.72
   D-Glyceraldehyde + H+ + Nicotinamide adenine dinucleotide phosphate - reduced → Glycerol + Nicotinamide adenine dinucleotide phosphate  (cytosol)
   Genes: WP_073947512.1 or WP_073952154.1

2. Dihydroxyacetone kinase (DHAK), EC 2.7.1.29
   ATP + Dihydroxyacetone → ADP + Dihydroxyacetone phosphate + H+  (cytosol)
   Genes: WP_073945745.1

3. D-Glyceraldehyde dehydrogenase (GLYALDDr), EC 1.2.1.3
   D-Glyceraldehyde + H2O + Nicotinamide adenine dinucleotide → (R)-Glycerate + 2 H+ + Nicotinamide adenine dinucleotide - reduced  (cytosol)
   Genes: WP_073945656.1 or WP_073947034.1 or WP_073949813.1

Genes: WP_073947512.1, WP_073952154.1, WP_073945745.1, WP_073945656.1, WP_073947034.1, WP_073949813.1